TRNA-queuosine biosynthesis in Mucilaginibacter hurinus

Class: tRNA modification. Proteins placed by automatic annotation (unreviewed entries).

Member: tRNA-guanosine(34) preQ1 transglycosylase (EC 2.4.2.29). Genes: tgt (DJ568_00825, A0A367GTN1)
  7-aminomethyl-7-carbaguanine + guanosine(34) in tRNA = 7-aminomethyl-7-carbaguanosine(34) in tRNA + guanine [RHEA:24104]
Member: S-adenosylmethionine:tRNA ribosyltransferase-isomerase (EC 2.4.99.17). Genes: queA (DJ568_00500, A0A367GSG6)
  7-aminomethyl-7-carbaguanosine(34) in tRNA + S-adenosyl-L-methionine = epoxyqueuosine(34) in tRNA + adenine + L-methionine + 2 H(+) [RHEA:32155]
Member: epoxyqueuosine reductase (EC 1.17.99.6). Genes: queG (DJ568_03600, A0A367GT15)
  epoxyqueuosine(34) in tRNA + AH2 = queuosine(34) in tRNA + A + H2O [RHEA:32159]
